Organism: Myroides albus. Proteins placed by automatic annotation (unreviewed entries).

Sub-pathway: L-alanine and anthranilate from L-kynurenine
Step 1 of 1: kynureninase (EC 3.7.1.3). Genes: kynU (GJV76_02675, A0A6I3LF06), kynU (GJV76_15085, A0A6I3LIG9)
  L-kynurenine + H2O = anthranilate + L-alanine + H(+) [RHEA:16813]
  3-hydroxy-L-kynurenine + H2O = 3-hydroxyanthranilate + L-alanine + H(+) [RHEA:25143]

Pathway: L-kynurenine degradation (amino-acid degradation) in Myroides albus.
